Peptidoglycan biosynthesis in Agathobaculum butyriciproducens (metagenomic species pangenome msp_0769)
Subsystem of Gut microbiome atlas model msp_0769, a genome-scale metabolic model of Agathobaculum butyriciproducens (metagenomic species pangenome msp_0769). It holds 9 reactions.
The model file names no subsystems; reactions are grouped by the subsystem or pathway that their identifiers have in BiGG, VMH, KEGG or MetaCyc, so a group may be only a fragment of its pathway.

- ATP + Ala-Ala + UDP-N-acetylmuramoyl-L-alanyl-D-glutamyl-L-lysine → ADP + Phosphate + H+ + UDP-N-acetylmuramoyl-L-alanyl-D-glutamyl-L-lysyl-D-alanyl-D-alanine in the cytosol. UDP-N-acetylmuramoyl-L-alanyl-D-glutamyl-L-lysine:alanyl-D-alanine (EC 6.3.2.10), no gene assigned.
- ATP + Ala-Ala + UDP-N-acetylmuramoyl-L-alanyl-gamma-D-glutamyl-L-lysine → ADP + Phosphate + H+ + UDPMurAc(oyl-L-Ala-D-gamma-Glu-L-Lys-D-Ala-D-Ala) in the cytosol. UDP-N-acetylmuramoyl-L-alanyl-D-glutamyl-L-lysine:alanyl-D-alanine (EC 6.3.2.10), no gene assigned.
- Undecaprenylphosphate + UDPMurAc(oyl-L-Ala-D-gamma-Glu-L-Lys-D-Ala-D-Ala) ⇌ UMP + MurAc(oyl-L-Ala-D-gamma-Glu-L-Lys-D-Ala-D-Ala)-diphospho- undecaprenol in the cytosol. UDPMurAc(oyl-L-Ala-D-gamma-Glu-L-Lys-D-Ala-D-Ala):undecaprenyl- (EC 2.7.8.13), no gene assigned.
- Undecaprenylphosphate + UDP-N-acetylmuramoyl-L-alanyl-D-glutamyl-6-carboxy-L-lysyl-D-alanyl- D-alanine ⇌ UMP + Undecaprenyl-diphospho-N-acetylmuramoyl-L-alanyl-D-glutamyl-meso-2-6-diaminopimeloyl-D-alanyl-D-alanine in the cytosol. UDPMurAc(oyl-L-Ala-D-gamma-Glu-L-Lys-D-Ala-D-Ala):undecaprenyl- (EC 2.7.8.13), no gene assigned.
- UDP-N-acetylglucosamine + Undecaprenyl-diphospho-N-acetylmuramoyl-L-alanyl-D-glutamyl-meso-2-6-diaminopimeloyl-D-alanyl-D-alanine ⇌ UDP + Undecaprenyl-diphospho-N-acetylmuramoyl--N-acetylglucosamine-L-ala-D-glu-meso-2-6-diaminopimeloyl-D-ala-D-ala in the cytosol. UDP-N-acetylglucosamine-N-acetylmuramyl-(pentapeptide)pyrophosphoryl-undecaprenol N-acetylglucosamine transferase (EC 2.4.1.227), no gene assigned.
- UDP-N-acetylglucosamine + MurAc(oyl-L-Ala-D-gamma-Glu-L-Lys-D-Ala-D-Ala)-diphospho- undecaprenol ⇌ UDP + Undecaprenyl-diphospho-N-acetylmuramoyl-(N-acetylglucosamine)-L-alanyl-gamma-D-glutamyl-L-lysyl-D-alanyl-D-alanine in the cytosol. UDP-N-acetylglucosamine-N-acetylmuramyl-(pentapeptide)pyrophosphoryl-undecaprenol N-acetylglucosamine transferase (EC 2.4.1.227), no gene assigned.
- ATP + NH3 + Undecaprenyl-diphospho-N-acetylmuramoyl-(N-acetylglucosamine)-L-alanyl-gamma-D-glutamyl-L-lysyl-D-alanyl-D-alanine → ADP + Phosphate + H+ + Undecaprenyl-diphospho-N-acetylmuramoyl-(N-acetylglucosamine)-L-alanyl-D-isoglutaminyl-L-lysyl-D-alanyl-D-alanine in the cytosol. Undecaprenyl-diphospho-N-acetylmuramoyl-(N-acetylglucosamine)- (EC 6.3.1.2), no gene assigned.
- ATP + Undecaprenol → ADP + Undecaprenylphosphate in the cytosol. ATP:undecaprenol phosphotransferase (EC 2.7.1.66), no gene assigned.
- H2O + Bactoprenyl diphosphate → Phosphate + H+ + Undecaprenylphosphate in the cytosol. Undecaprenyl-diphosphate phosphohydrolase (EC 3.6.1.27), no gene assigned.